Phenylacetate degradation in Heliobacterium mobile

Class: Aromatic compound metabolism. Proteins placed by automatic annotation (unreviewed entries).

Member: phenylacetate--CoA ligase (EC 6.2.1.30). Genes: GJ688_02865 (A0A6I3SGH2), GJ688_06770 (A0A6I3SIL5), GJ688_07460 (A0A6I3SJQ6)
  2-phenylacetate + ATP + CoA = phenylacetyl-CoA + AMP + diphosphate [RHEA:20956]
